Glycolysis in Amnibacterium kyonggiense

Class: Carbohydrate degradation. Proteins placed by automatic annotation (unreviewed entries).

Sub-pathway: D-glyceraldehyde 3-phosphate and glycerone phosphate from D-glucose
Step 2 of 4: glucose-6-phosphate isomerase (EC 5.3.1.9). Genes: pgi (CLV52_0293, A0A4R7FPR8)
  alpha-D-glucose 6-phosphate = beta-D-fructose 6-phosphate [RHEA:11816]
Step 4 of 4: fructose-bisphosphate aldolase (EC 4.1.2.13). Genes: CLV52_3132 (A0A4R7FH29)
  beta-D-fructose 1,6-bisphosphate = D-glyceraldehyde 3-phosphate + dihydroxyacetone phosphate [RHEA:14729]

Sub-pathway: D-glyceraldehyde 3-phosphate from glycerone phosphate
Step 1 of 1: triose-phosphate isomerase (EC 5.3.1.1). Genes: tpiA (CLV52_2328, A0A4V3EAP9)
  D-glyceraldehyde 3-phosphate = dihydroxyacetone phosphate [RHEA:18585]

Sub-pathway: pyruvate from D-glyceraldehyde 3-phosphate
Step 2 of 5: phosphoglycerate kinase (EC 2.7.2.3). Genes: pgk (CLV52_2329, A0A4R7FLT6)
  (2R)-3-phosphoglycerate + ATP = (2R)-3-phospho-glyceroyl phosphate + ADP [RHEA:14801]
Step 3 of 5: phosphoglycerate mutase (2,3-diphosphoglycerate-dependent) (EC 5.4.2.11); phosphoglycerate mutase (2,3-diphosphoglycerate-independent) (EC 5.4.2.12). Genes: gpmA (CLV52_0951, A0A4R7FRF4)
  (2R)-2-phosphoglycerate = (2R)-3-phosphoglycerate [RHEA:15901]
Step 4 of 5: phosphopyruvate hydratase (EC 4.2.1.11). Genes: eno (CLV52_1322, A0A4R7FSD7)
  (2R)-2-phosphoglycerate = phosphoenolpyruvate + H2O [RHEA:10164]
Step 5 of 5: pyruvate kinase (EC 2.7.1.40). Genes: CLV52_2356 (A0A4R7FLV9)
  pyruvate + ATP = phosphoenolpyruvate + ADP + H(+) [RHEA:18157]
